Proline biosynthesis in Paucilactobacillus oligofermentans DSM 15707

Genome GCF_900015005.1 (Bacilli); 3 of 4 orthologous groups present.

- ProB, Glutamate 5-kinase (COG0263; EC 2.7.2.11): LACOL_RS01200 (WP_057890292.1, 269 aa)
  L-glutamate + ATP = L-glutamyl 5-phosphate + ADP
- ProA, Gamma-glutamyl phosphate reductase (COG0014; EC 1.2.1.41): LACOL_RS01205 (WP_057890004.1, 413 aa)
  L-glutamate 5-semialdehyde + phosphate + NADP(+) = L-glutamyl 5-phosphate + NADPH + H(+)
- ProC, Pyrroline-5-carboxylate reductase (COG0345; EC 1.5.1.2): LACOL_RS07545 (WP_057889188.1, 264 aa)
  (1) L-proline + NAD(+) = (S)-1-pyrroline-5-carboxylate + NADH + 2 H(+). (2) L-proline + NADP(+) = (S)-1-pyrroline-5-carboxylate + NADPH + 2 H(+)
Not found in this genome: OCDMu (COG2423)
